Vitamin B6 metabolism in Proteus mirabilis CYPM1
Subsystem of AGORA2 Proteus mirabilis CYPM1, a genome-scale metabolic model of Proteus mirabilis CYPM1, version 2.01. It holds 13 reactions and 10 genes.
Reactions are grouped by the subsystem they have in other AGORA2 strains.

reaction | equation | compartment | EC | gene rule | PMID
Erythrose 4-phosphate dehydrogenase | D-Erythrose 4-phosphate + H2O + NAD+ <-> 4-Phospho-D-erythronate + 2 H+ + NADH | cytoplasm | 1.2.1.72 | Proteus_mirabilis_CYPM1__.RAST.CDS.1968 or Proteus_mirabilis_CYPM1__.RAST.CDS.803 | -
Erythronate 4-phosphate (4per) dehydrogenase | 4-Phospho-D-erythronate + NAD+ <-> H+ + NADH + 2-Oxo-3-hydroxy-4-phosphobutanoate | cytoplasm | 1.1.1.290 | Proteus_mirabilis_CYPM1__.RAST.CDS.2286 | -
O-Phospho-4-hydroxy-L-threonine:2-oxoglutarate aminotransferase | L-glutamate + 2-Oxo-3-hydroxy-4-phosphobutanoate <-> 2-Oxoglutarate + O-Phospho-4-hydroxy-L-threonine | cytoplasm | 2.6.1.52 | Proteus_mirabilis_CYPM1__.RAST.CDS.1214 | -
4-Hydroxy-L-threonine synthase | H2O + O-Phospho-4-hydroxy-L-threonine -> 4-Hydroxy-L-threonine + phosphate | cytoplasm | 4.2.3.1 | Proteus_mirabilis_CYPM1__.RAST.CDS.572 | -
NAD-dependent threonine 4-phosphate dehydrogenase | NAD+ + O-Phospho-4-hydroxy-L-threonine <-> 2-Amino-3-oxo-4-phosphonooxybutyrate + H+ + NADH | cytoplasm | 1.1.1.262 | Proteus_mirabilis_CYPM1__.RAST.CDS.2838 | -
pyridoxine 5-phosphate synthase | 3-Amino-2-oxopropyl phosphate + 1-deoxy-D-xylulose 5-phosphate -> 2 H2O + H+ + Pyridoxine 5-phosphate + phosphate | cytoplasm | 2.6.99.2 | Proteus_mirabilis_CYPM1__.RAST.CDS.2386 or Proteus_mirabilis_CYPM1__.RAST.CDS.2385 | -
Pyridoxine 5-Phosphate Oxidase | O2 + Pyridoxine 5-phosphate -> Hydrogen peroxide + Pyridoxal 5-phosphate | cytoplasm | 1.4.3.5 | Proteus_mirabilis_CYPM1__.RAST.CDS.1849 | -
pyridoxine 5-phosphate oxidase (anaerboic | NAD+ + Pyridoxine 5-phosphate -> H+ + NADH + Pyridoxal 5-phosphate | cytoplasm | 1.4.3.5 | - | -
Pyridoxine biosynthesis glutamine amidotransferase | Glyceraldehyde 3-phosphate + L-glutamine + D-ribulose 5-phosphate(2-) -> L-glutamate + 3 H2O + H+ + phosphate + Pyridoxal 5-phosphate | cytoplasm | 2.4.2.- | - | -
Pyridoxamine Kinase | ATP + Pyridoxamine -> ADP + H+ + Pyridoxamine 5-phosphate | cytoplasm | 2.7.1.35 | Proteus_mirabilis_CYPM1__.RAST.CDS.1847 | -
Pyridoxamine 5-Phosphate Oxidase | H2O + O2 + Pyridoxamine 5-phosphate -> Hydrogen peroxide + Ammonium + Pyridoxal 5-phosphate | cytoplasm | 1.4.3.5 | Proteus_mirabilis_CYPM1__.RAST.CDS.1849 | -
Pyridoxal Kinase | ATP + Pyridoxal -> ADP + H+ + Pyridoxal 5-phosphate | cytoplasm | 2.7.1.35 | Proteus_mirabilis_CYPM1__.RAST.CDS.1847 | -
Pyridoxine Kinase | ATP + Pyridoxine -> ADP + H+ + Pyridoxine 5-phosphate | cytoplasm | 2.7.1.35 | Proteus_mirabilis_CYPM1__.RAST.CDS.1847 | -